IMP biosynthesis via salvage pathway in Pseudodesulfovibrio hydrargyri

Class: Purine metabolism. Proteins placed by automatic annotation (unreviewed entries).

Sub-pathway: IMP from hypoxanthine
Step 1 of 1: hypoxanthine phosphoribosyltransferase (EC 2.4.2.8). Genes: hpt (BerOc1_02101, A0A1J5N3H8)
  GMP + diphosphate = guanine + 5-phospho-alpha-D-ribose 1-diphosphate [RHEA:25424]
  IMP + diphosphate = hypoxanthine + 5-phospho-alpha-D-ribose 1-diphosphate [RHEA:17973]
